Organism: Oryza brachyantha
Source: MapMan bin assignment (PLAZA 5.0)

Component MED12 (2):
LOC102712463, LOC102712477

Component MED13 (1):
- LOC102703783 (mediator of RNA polymerase II transcription subunit 13)

Component CDK8 (1):
- LOC102703065 (cyclin-dependent kinase E-1)

Component CycC (1):
LOC102715973

MapMan bin: RNA biosynthesis > RNA polymerase II-dependent transcription > transcription co-activation > MEDIATOR complex > regulatory kinase module
Identifier: 15.3.4.4.4
Parent bin: RNA biosynthesis > RNA polymerase II-dependent transcription > transcription co-activation > MEDIATOR complex
Child terms with annotated genes: RNA biosynthesis > RNA polymerase II-dependent transcription > transcription co-activation > MEDIATOR complex > regulatory kinase module > component MED12 (2); RNA biosynthesis > RNA polymerase II-dependent transcription > transcription co-activation > MEDIATOR complex > regulatory kinase module > component MED13 (1); RNA biosynthesis > RNA polymerase II-dependent transcription > transcription co-activation > MEDIATOR complex > regulatory kinase module > component CDK8 (1); RNA biosynthesis > RNA polymerase II-dependent transcription > transcription co-activation > MEDIATOR complex > regulatory kinase module > component CycC (1)
